Pathway: Carbon fixation in photosynthetic organisms - Gulosibacter molinativorax
KEGG pathway gmn00710
Organism: Gulosibacter molinativorax (Prokaryotes > Bacteria > Actinomycetota > Gulosibacter)
The steps and any description are KEGG's general ones. This genome's genes are matched to them by orthology.
Class: Metabolism > Energy metabolism

## Reductive pentose phosphate cycle (Calvin cycle) (module M00165, partly present)
1) CO2 + D-Ribulose 1,5-bisphosphate => 3-Phospho-D-glycerate. Reaction R00024. No gene is listed for this step.
2) 3-Phospho-D-glycerate => 3-Phospho-D-glyceroyl phosphate. ATP + 3-Phospho-D-glycerate <=> ADP + 3-Phospho-D-glyceroyl phosphate (R01512, EC 2.7.2.3). Catalysed by phosphoglycerate kinase: pgk (GMOLON4_756).
3) 3-Phospho-D-glyceroyl phosphate => D-Glyceraldehyde 3-phosphate. D-Glyceraldehyde 3-phosphate + Orthophosphate + NAD+ <=> 3-Phospho-D-glyceroyl phosphate + NADH + H+ (R01061, EC 1.2.1.12). Catalysed by glyceraldehyde 3-phosphate dehydrogenase (phosphorylating): gap2 (GMOLON4_394), gapA (GMOLON4_755).
4) D-Glyceraldehyde 3-phosphate <=> Glycerone phosphate (R01015, EC 5.3.1.1). Catalysed by triosephosphate isomerase (TIM): tpiA (GMOLON4_757).
5) D-Glyceraldehyde 3-phosphate + Glycerone phosphate => D-Fructose 1,6-bisphosphate. D-Fructose 1,6-bisphosphate <=> Glycerone phosphate + D-Glyceraldehyde 3-phosphate (R01068, EC 4.1.2.13). Catalysed by fructose-bisphosphate aldolase, class II: fba (GMOLON4_1427).
6) D-Fructose 1,6-bisphosphate => D-Fructose 6-phosphate. D-Fructose 1,6-bisphosphate + H2O <=> D-Fructose 6-phosphate + Orthophosphate (R00762, EC 3.1.3.11). Catalysed by fructose-1,6-bisphosphatase II: glpX (GMOLON4_1426).
7) D-Fructose 6-phosphate + D-Glyceraldehyde 3-phosphate <=> D-Erythrose 4-phosphate + D-Xylulose 5-phosphate (R01067, EC 2.2.1.1). Catalysed by transketolase: tkt (GMOLON4_764).
8) D-Erythrose 4-phosphate + Glycerone phosphate => Sedoheptulose 1,7-bisphosphate. Sedoheptulose 1,7-bisphosphate <=> Glycerone phosphate + D-Erythrose 4-phosphate (R01829, EC 4.1.2.13). Catalysed by fructose-bisphosphate aldolase, class II: fba.
9) From the product of step 7: D-Erythrose 4-phosphate + D-Fructose 6-phosphate => Sedoheptulose 7-phosphate + D-Glyceraldehyde 3-phosphate. Sedoheptulose 7-phosphate + D-Glyceraldehyde 3-phosphate <=> D-Erythrose 4-phosphate + D-Fructose 6-phosphate (R08575, EC 2.2.1.2). Catalysed by transaldolase: tal (GMOLON4_763).
10) From the product of step 8: Sedoheptulose 1,7-bisphosphate => Sedoheptulose 7-phosphate. Reaction R01845. No gene is listed for this step.
11) Sedoheptulose 7-phosphate + D-Glyceraldehyde 3-phosphate <=> D-Ribose 5-phosphate + D-Xylulose 5-phosphate (R01641, EC 2.2.1.1). Catalysed by transketolase: tkt.
12) D-Ribose 5-phosphate <=> D-Ribulose 5-phosphate (R01056, EC 5.3.1.6). Catalysed by ribose 5-phosphate isomerase B: rpiB (GMOLON4_111).
13) From the product of step 11: D-Xylulose 5-phosphate => D-Ribulose 5-phosphate. D-Ribulose 5-phosphate <=> D-Xylulose 5-phosphate (R01529, EC 5.1.3.1). Catalysed by ribulose-phosphate 3-epimerase: rpe (GMOLON4_724).
14) D-Ribulose 5-phosphate => D-Ribulose 1,5-bisphosphate. Reaction R01523. No gene is listed for this step.
